MapMan bin: Secondary metabolism > phenolics > flavonoid biosynthesis > dihydroflavonols > flavonoid 3'-hydroxylase
Species: Chenopodium quinoa
Database: MapMan bin assignment (MapMan store resource 546)
Identifier: 9.2.2.5.1
Parent bin: Secondary metabolism > phenolics > flavonoid biosynthesis > dihydroflavonols

Genes assigned to this bin (2):
- aur62008515-ra
- aur62021575-ra
